# 2,3-Dihydroxybenzoate Biosynthesis (SMP0364698, PW370554)

Organism: Prevotella pallens ATCC 700821
Category: Metabolite Pathway / Metabolic
Propagated by homology from SMP0000774

## Summary
2,3-Dihydroxybenzoate, also known as 2-pyrochatechuic acid or hypogallic acid, is a phenol compound found in bacteria that can be a component of siderophores. These are compounds that strongly bind iron molecules and allow them to be taken up and used by the bacteria in cases of iron scarcity. An example of a siderophore in E. coli is enterobactin, which can be produced from 2,3-dihydroxybenzoate as part of the enterobactin biosynthesis pathway. In this pathway, chorismate, which is the product of the chorismate biosynthesis pathway, is converted to isochorismate in a reaction catalyzed by isochorismate synthase. Following this, a water molecule is added to isochorismate by isochorismatase, which then removes a pyruvic acid molecule as a byproduct, and forms (2S, 3S)-2,3-dihydroxy-2,3-dihydrobenzoate. Finally, 2,3-dihydro-2,3-dihydroxybenzoate dehydrogenase catalyzes the dehydrogenation of (2S, 3S)-2,3-dihydroxy-2,3-dihydrobenzoate into 2-pyrocatechuric acid (2,3-dihydroxybenzoate), using NAD as a cofactor. 2-Pyrocatechuric acid can then be used as a part of the enterobactin biosynthesis pathway, or it can be converted to 2-carboxymuconate by blue copper oxidase cueO.

## Reactions among these elements
1. Chorismate => isochorismate; catalyst: Isochorismate synthase

## Compounds and other labels in the diagram
(2S,3S)-2,3-dihydroxy-2,3-dihydrobenzoate; 2-Carboxymuconate; 2-Pyrocatechuic acid; Chorismate; Hydrogen Ion; isochorismate; NAD; NADH; Oxygen; Pyruvic acid; Water